Organism: Marinobacter nanhaiticus D15-8W. Proteins placed by automatic annotation (unreviewed entries).

Member: glycine hydroxymethyltransferase (EC 2.1.2.1). Genes: glyA (J057_14495, N6VXM5), glyA (J057_21510, N6WR09)
  (6R)-5,10-methylene-5,6,7,8-tetrahydrofolate + glycine + H2O = (6S)-5,6,7,8-tetrahydrofolate + L-serine [RHEA:15481]
Member: methylenetetrahydrofolate reductase (NADH) (EC 1.5.1.54); methylenetetrahydrofolate reductase [NAD(P)H] (EC 1.5.1.20). Genes: metF (J057_13641, N6WXS3)
  (6S)-5-methyl-5,6,7,8-tetrahydrofolate + NAD(+) = (6R)-5,10-methylene-5,6,7,8-tetrahydrofolate + NADH + H(+) [RHEA:19821]
Member: formate--tetrahydrofolate ligase (EC 6.3.4.3). Genes: fhs (J057_03720, N6X023)
  (6S)-5,6,7,8-tetrahydrofolate + formate + ATP = (6R)-10-formyltetrahydrofolate + ADP + phosphate [RHEA:20221]
Member: methenyltetrahydrofolate cyclohydrolase (EC 3.5.4.9); methylenetetrahydrofolate dehydrogenase (NADP(+)) (EC 1.5.1.5). Genes: folD (J057_19675, N6W0L4)
  (6R)-5,10-methenyltetrahydrofolate + H2O = (6R)-10-formyltetrahydrofolate + H(+) [RHEA:23700]
  (6R)-5,10-methylene-5,6,7,8-tetrahydrofolate + NADP(+) = (6R)-5,10-methenyltetrahydrofolate + NADPH [RHEA:22812]

Pathway: tetrahydrofolate interconversion (one-carbon metabolism) in Marinobacter nanhaiticus D15-8W.
